Taurine and hypotaurine metabolism - Mycoplasmopsis columbinasalis
KEGG pathway mcob00430
Organism: Mycoplasmopsis columbinasalis (Prokaryotes > Bacteria > Mycoplasmatota > Mycoplasmopsis)
The steps and any description are KEGG's general ones. This genome's genes are matched to them by orthology.
Class: Metabolism > Metabolism of other amino acids

Phosphate acetyltransferase-acetate kinase pathway, acetyl-CoA => acetate (module M00579, complete in this genome)
(1) Acetyl-CoA <=> Acetyl phosphate. Acetyl-CoA + Orthophosphate <=> CoA + Acetyl phosphate (R00230, EC 2.3.1.8). Catalysed by phosphate acetyltransferase: pta_1 (NCTC10184_00479), pta_2 (NCTC10184_00542).
(2) Acetyl phosphate <=> Acetate. ATP + Acetate <=> ADP + Acetyl phosphate (R00315, EC 2.7.2.1). Catalysed by acetate kinase: ackA (NCTC10184_00480), MCYN0802 (NCTC10184_00543).

Modules complete in this genome
* Phosphate acetyltransferase-acetate kinase pathway, acetyl-CoA => acetate (M00579)
